MapMan bin: Lipid metabolism > fatty acid biosynthesis > acetyl-CoA generation > malonyl-CoA decarboxylase
Species: Physcomitrium patens
Database: MapMan bin assignment (PLAZA 5.0)
Identifier: 5.1.2.4
Parent bin: Lipid metabolism > fatty acid biosynthesis > acetyl-CoA generation

Genes assigned to this bin (1):
- LOC112284609 (uncharacterized LOC112284609)
